Carbohydrate metabolism > sucrose metabolism > translocation
Solanum lycopersicum, MapMan bin assignment (PLAZA 5.0)

Identifier: 3.1.3
Parent bin: Carbohydrate metabolism > sucrose metabolism
Child terms with annotated genes: Carbohydrate metabolism > sucrose metabolism > translocation > sucrose transporter (1)

Carbohydrate metabolism > sucrose metabolism > translocation > sucrose transporter (1):
- SUT2 (sucrose transporter-like protein)
